Organism: Flavimobilis soli. Proteins placed by automatic annotation (unreviewed entries).

Sub-pathway: AMP from ADP
Step 1 of 1: adenylate kinase (EC 2.7.4.3). Genes: adk (ATL41_1063, A0A2A9EDK8)
  AMP + ATP = 2 ADP [RHEA:12973]

Sub-pathway: AMP from adenine
Step 1 of 1: adenine phosphoribosyltransferase (EC 2.4.2.7). Genes: apt (ATL41_0363, A0A2A9E9P0)
  AMP + diphosphate = 5-phospho-alpha-D-ribose 1-diphosphate + adenine [RHEA:16609]

Pathway: AMP biosynthesis via salvage pathway (purine metabolism) in Flavimobilis soli.
